Fatty acid activation in Paenibacillus beijingensis DSM 24997
Subsystem of EMBL GEMs Paenibacillus beijingensis DSM 24997, a genome-scale metabolic model of Paenibacillus beijingensis DSM 24997. It holds 3 reactions and 2 genes.
The model file names no subsystems; reactions are grouped by the subsystem or pathway that their identifiers have in BiGG, VMH, KEGG or MetaCyc, so a group may be only a fragment of its pathway.

1. Fatty acid  CoA ligase  hexadecanoate (FACOAL160), EC 6.2.1.3
   ATP + CoA + Hexadecanoate (n-C16:0) => AMP + Palmitoyl-CoA (n-C16:0CoA) + Diphosphate  (cytosol)
   Genes: WP_045669282.1 or WP_052702962.1

2. Fatty acid  CoA ligase  hexadecenoate (FACOAL161)
   ATP + CoA + Hexadecenoate (n-C16:1) => AMP + Hexadecenoyl-CoA (n-C16:1CoA) + Diphosphate  (cytosol)
   Genes: WP_045669282.1 or WP_052702962.1

3. Fatty acid  CoA ligase  octadecenoate (FACOAL181)
   ATP + CoA + Octadecenoate (n-C18:1) => AMP + Octadecenoyl-CoA (n-C18:1CoA) + Diphosphate  (cytosol)
   Genes: WP_045669282.1 or WP_052702962.1

Genes: WP_045669282.1, WP_052702962.1